Vesicle trafficking > ER export trafficking
Capsicum annuum, MapMan bin assignment (PLAZA 5.0)

Identifier: 22.1
Parent bin: Vesicle trafficking
Child terms with annotated genes: Vesicle trafficking > ER export trafficking > Coat protein II (COPII) coatomer machinery (14); Vesicle trafficking > ER export trafficking > protein cargo receptor activities (17); Vesicle trafficking > ER export trafficking > vesicle tethering (9)

Vesicle trafficking > ER export trafficking > Coat protein II (COPII) coatomer machinery (14):
CAN.G1227.16, CAN.G1227.19, CAN.G1280.25, CAN.G1310.14, CAN.G1549.17, CAN.G1549.18, CAN.G1715.14, CAN.G1818.3, CAN.G197.9, CAN.G638.75, CAN.G700.23, CAN.G777.6, CAN.G809.4, CAN.G909.18

Vesicle trafficking > ER export trafficking > protein cargo receptor activities (17):
CAN.G127.5 CAN.G1394.36 CAN.G1396.3 CAN.G1396.4 CAN.G1435.11 CAN.G1577.15 CAN.G314.5 CAN.G360.14 CAN.G388.11 CAN.G415.4 CAN.G478.15 CAN.G53.44 CAN.G62.59 CAN.G623.19 CAN.G638.88 CAN.G791.4 CAN.G964.15

Vesicle trafficking > ER export trafficking > vesicle tethering (9):
CAN.G1076.45, CAN.G1110.10, CAN.G126.18, CAN.G126.9, CAN.G1263.31, CAN.G134.12, CAN.G273.5, CAN.G395.49, CAN.G617.9
